# Lipid metabolism > fatty acid biosynthesis > plastidial fatty acid synthase (ptFAS) system > ketoacyl-ACP synthase (ptKAS) activities > ketoacyl-ACP synthase III

Organism: Oryza alta
Source: MapMan bin assignment (PLAZA 5.0)

Genes assigned to this bin (2):
- GWHGAZTO045741
- GWHGAZTO031756

Identifier: 5.1.4.2.3
Parent bin: Lipid metabolism > fatty acid biosynthesis > plastidial fatty acid synthase (ptFAS) system > ketoacyl-ACP synthase (ptKAS) activities
